Haecon_GEMv08 (haecon-GEM): Keratan sulfate biosynthesis
Organism: Haemonchus contortus
38 reactions and 6 genes.

reaction | equation | compartment | EC | gene rule | PMID
MAR07336 | keratan sulfate I biosynthesis, precursor 1 + UDP-N-acetylglucosamine → H+ + keratan sulfate I biosynthesis, precursor 2 + UDP | Golgi apparatus | - | V3C99_002932 or V3C99_006128 or V3C99_010049 | -
MAR07337 | keratan sulfate I biosynthesis, precursor 2 + UDP-galactose → H+ + keratan sulfate I biosynthesis, precursor 3 + UDP | Golgi apparatus | - | V3C99_016014 or V3C99_016015 or V3C99_016016 | -
MAR07338 | keratan sulfate I biosynthesis, precursor 3 + UDP-N-acetylglucosamine → H+ + keratan sulfate I biosynthesis, precursor 4 + UDP | Golgi apparatus | - | V3C99_002932 or V3C99_006128 or V3C99_010049 | -
MAR07340 | keratan sulfate I biosynthesis, precursor 5 + UDP-galactose → H+ + keratan sulfate I biosynthesis, precursor 6 + UDP | Golgi apparatus | - | V3C99_016014 or V3C99_016015 or V3C99_016016 | -
MAR07341 | keratan sulfate I biosynthesis, precursor 6 + UDP-N-acetylglucosamine → H+ + keratan sulfate I biosynthesis, precursor 7 + UDP | Golgi apparatus | - | V3C99_002932 or V3C99_006128 or V3C99_010049 | -
MAR07343 | keratan sulfate I biosynthesis, precursor 8 + UDP-galactose → H+ + keratan sulfate I biosynthesis, precursor 9 + UDP | Golgi apparatus | - | V3C99_016014 or V3C99_016015 or V3C99_016016 | -
MAR07344 | keratan sulfate I biosynthesis, precursor 9 + UDP-N-acetylglucosamine → H+ + keratan sulfate I biosynthesis, precursor 10 + UDP | Golgi apparatus | - | V3C99_002932 or V3C99_006128 or V3C99_010049 | -
MAR07346 | keratan sulfate I biosynthesis, precursor 11 + UDP-galactose → H+ + keratan sulfate I biosynthesis, precursor 12 + UDP | Golgi apparatus | - | V3C99_016014 or V3C99_016015 or V3C99_016016 | -
MAR07347 | keratan sulfate I biosynthesis, precursor 12 + UDP-N-acetylglucosamine → H+ + keratan sulfate I biosynthesis, precursor 13 + UDP | Golgi apparatus | - | V3C99_002932 or V3C99_006128 or V3C99_010049 | -
MAR07349 | keratan sulfate I biosynthesis, precursor 14 + UDP-galactose → H+ + keratan sulfate I biosynthesis, precursor 15 + UDP | Golgi apparatus | - | V3C99_016014 or V3C99_016015 or V3C99_016016 | -
MAR07350 | keratan sulfate I biosynthesis, precursor 15 + UDP-N-acetylglucosamine → H+ + keratan sulfate I biosynthesis, precursor 16 + UDP | Golgi apparatus | - | V3C99_002932 or V3C99_006128 or V3C99_010049 | -
MAR07352 | keratan sulfate I biosynthesis, precursor 17 + UDP-galactose → H+ + keratan sulfate I biosynthesis, precursor 18 + UDP | Golgi apparatus | - | V3C99_016014 or V3C99_016015 or V3C99_016016 | -
MAR07353 | keratan sulfate I biosynthesis, precursor 18 + UDP-N-acetylglucosamine → H+ + keratan sulfate I biosynthesis, precursor 19 + UDP | Golgi apparatus | - | V3C99_002932 or V3C99_006128 or V3C99_010049 | -
MAR07355 | keratan sulfate I biosynthesis, precursor 20 + UDP-galactose → H+ + keratan sulfate I biosynthesis, precursor 21 + UDP | Golgi apparatus | - | V3C99_016014 or V3C99_016015 or V3C99_016016 | -
MAR07356 | keratan sulfate I biosynthesis, precursor 21 + UDP-N-acetylglucosamine → H+ + keratan sulfate I biosynthesis, precursor 22 + UDP | Golgi apparatus | - | V3C99_002932 or V3C99_006128 or V3C99_010049 | -
MAR07358 | keratan sulfate I biosynthesis, precursor 23 + UDP-galactose → H+ + keratan sulfate I biosynthesis, precursor 24 + UDP | Golgi apparatus | - | V3C99_016014 or V3C99_016015 or V3C99_016016 | -
MAR07359 | keratan sulfate I biosynthesis, precursor 24 + UDP-N-acetylglucosamine → H+ + keratan sulfate I biosynthesis, precursor 25 + UDP | Golgi apparatus | - | V3C99_002932 or V3C99_006128 or V3C99_010049 | -
MAR07361 | keratan sulfate I biosynthesis, precursor 26 + UDP-galactose → H+ + keratan sulfate I biosynthesis, precursor 27 + UDP | Golgi apparatus | - | V3C99_016014 or V3C99_016015 or V3C99_016016 | -
MAR07362 | keratan sulfate I biosynthesis, precursor 27 + UDP-N-acetylglucosamine → H+ + keratan sulfate I biosynthesis, precursor 28 + UDP | Golgi apparatus | - | V3C99_002932 or V3C99_006128 or V3C99_010049 | -
MAR07364 | keratan sulfate I biosynthesis, precursor 29 + UDP-galactose → H+ + keratan sulfate I biosynthesis, precursor 30 + UDP | Golgi apparatus | - | V3C99_016014 or V3C99_016015 or V3C99_016016 | -
MAR07365 | keratan sulfate I biosynthesis, precursor 30 + UDP-N-acetylglucosamine → H+ + keratan sulfate I biosynthesis, precursor 31 + UDP | Golgi apparatus | - | V3C99_002932 or V3C99_006128 or V3C99_010049 | -
MAR07367 | keratan sulfate I biosynthesis, precursor 32 + UDP-galactose → H+ + keratan sulfate I biosynthesis, precursor 33 + UDP | Golgi apparatus | - | V3C99_016014 or V3C99_016015 or V3C99_016016 | -
MAR07368 | keratan sulfate I biosynthesis, precursor 33 + UDP-N-acetylglucosamine → H+ + keratan sulfate I biosynthesis, precursor 34 + UDP | Golgi apparatus | - | V3C99_002932 or V3C99_006128 or V3C99_010049 | -
MAR07370 | keratan sulfate I biosynthesis, precursor 35 + UDP-galactose → H+ + keratan sulfate I biosynthesis, precursor 36 + UDP | Golgi apparatus | - | V3C99_016014 or V3C99_016015 or V3C99_016016 | -
MAR07443 | keratan sulfate II biosynthesis, precursor 1 + UDP-galactose → H+ + keratan sulfate II biosynthesis, precursor 2 + UDP | Golgi apparatus | - | V3C99_016014 or V3C99_016015 or V3C99_016016 | -
MAR07444 | keratan sulfate II biosynthesis, precursor 2 + UDP-N-acetylglucosamine → H+ + keratan sulfate II biosynthesis, precursor 3 + UDP | Golgi apparatus | - | V3C99_002932 or V3C99_006128 or V3C99_010049 | -
MAR07445 | keratan sulfate II biosynthesis, precursor 3 + UDP-galactose → H+ + keratan sulfate II biosynthesis, precursor 4 + UDP | Golgi apparatus | - | V3C99_016014 or V3C99_016015 or V3C99_016016 | -
MAR07446 | keratan sulfate II biosynthesis, precursor 4 + UDP-N-acetylglucosamine → H+ + keratan sulfate II biosynthesis, precursor 5 + UDP | Golgi apparatus | - | V3C99_002932 or V3C99_006128 or V3C99_010049 | -
MAR07448 | keratan sulfate II biosynthesis, precursor 6 + UDP-galactose → H+ + keratan sulfate II biosynthesis, precursor 7 + UDP | Golgi apparatus | - | V3C99_016014 or V3C99_016015 or V3C99_016016 | -
MAR07449 | keratan sulfate II biosynthesis, precursor 7 + UDP-N-acetylglucosamine → H+ + keratan sulfate II biosynthesis, precursor 8 + UDP | Golgi apparatus | - | V3C99_002932 or V3C99_006128 or V3C99_010049 | -
MAR07451 | keratan sulfate II biosynthesis, precursor 9 + UDP-galactose → H+ + keratan sulfate II biosynthesis, precursor 10 + UDP | Golgi apparatus | - | V3C99_016014 or V3C99_016015 or V3C99_016016 | -
MAR07471 | core 4 + 2 UDP-galactose → 2 H+ + keratan sulfate II (core 4-linked), biosynthesis, precursor 1 + 2 UDP | Golgi apparatus | - | V3C99_016014 or V3C99_016015 or V3C99_016016 | -
MAR07473 | keratan sulfate II (core 4-linked), biosynthesis, precursor 2 + UDP-N-acetylglucosamine → H+ + keratan sulfate II (core 4-linked), biosynthesis, precursor 3 + UDP | Golgi apparatus | - | V3C99_002932 or V3C99_006128 or V3C99_010049 | -
MAR07474 | keratan sulfate II (core 4-linked), biosynthesis, precursor 3 + UDP-galactose → H+ + keratan sulfate II (core 4-linked), biosynthesis, precursor 4 + UDP | Golgi apparatus | - | V3C99_016014 or V3C99_016015 or V3C99_016016 | -
MAR07475 | keratan sulfate II (core 4-linked), biosynthesis, precursor 4 + UDP-N-acetylglucosamine → H+ + keratan sulfate II (core 4-linked), biosynthesis, precursor 5 + UDP | Golgi apparatus | - | V3C99_002932 or V3C99_006128 or V3C99_010049 | -
MAR07477 | keratan sulfate II (core 4-linked), biosynthesis, precursor 6 + UDP-galactose → H+ + keratan sulfate II (core 4-linked), biosynthesis, precursor 7 + UDP | Golgi apparatus | - | V3C99_016014 or V3C99_016015 or V3C99_016016 | -
MAR07478 | keratan sulfate II (core 4-linked), biosynthesis, precursor 7 + UDP-N-acetylglucosamine → H+ + keratan sulfate II (core 4-linked), biosynthesis, precursor 8 + UDP | Golgi apparatus | - | V3C99_002932 or V3C99_006128 or V3C99_010049 | -
MAR07480 | keratan sulfate II (core 4-linked), biosynthesis, precursor 9 + UDP-galactose → H+ + keratan sulfate II (core 4-linked), biosynthesis, precursor 10 + UDP | Golgi apparatus | - | V3C99_016014 or V3C99_016015 or V3C99_016016 | -